Phospholipid metabolism in Pseudotabrizicola algicola

Class: Lipid metabolism. Proteins placed by automatic annotation (unreviewed entries).

Member: acyl phosphate:glycerol-3-phosphate acyltransferase (EC 2.3.1.275). Genes: plsY (G3572_14555, A0A6B3RPN0)
  an acyl phosphate + sn-glycerol 3-phosphate = a 1-acyl-sn-glycero-3-phosphate + phosphate [RHEA:34075]
Member: phosphate acyltransferase (EC 2.3.1.274). Genes: plsX (G3572_02490, A0A6B3RJD5)
  a fatty acyl-[ACP] + phosphate = an acyl phosphate + holo-[ACP] [RHEA:42292]
